Methylocystis_hirsuta (SergioBordel/ModelsMethanotrophs): Fructose and mannose metabolism
Organism: Methylocystis hirsuta
8 reactions and 7 genes.
The model file names no subsystems; reactions are grouped by the subsystem or pathway that their identifiers have in BiGG, VMH, KEGG or MetaCyc, so a group may be only a fragment of its pathway.

1. D allulose 6 phosphate 3 epimerase, EC 5.1.3.-
   Allulose 6-phosphate ⇌ H+ + D-fructose-6-phosphate  (cytosol_0)
   Genes: 369798.4.peg.462

2. D-Mannose 6-phosphate 1,6-phosphomutase, EC 5.4.2.8
   D-mannose-6-phosphate ⇌ D-Mannose1-phosphate  (cytosol_0)
   Genes: 369798.4.peg.3137

3. GTP:alpha-D-mannose-1-phosphate guanylyltransferase, EC 2.7.7.13
   GTP + D-Mannose1-phosphate ⇌ PPi + GDP-mannose  (cytosol_0)
   Genes: 369798.4.peg.243 or 369798.4.peg.243

4. GDP mannose 4 6 hydro lyase GDP 4 dehydro 6 deoxy D mannose forming, EC 4.2.1.47
   GDP-mannose → H2O + GDP-4-dehydro-D-rhamnose  (cytosol_0)
   Genes: 369798.4.peg.131

5. D-Glucitol:NAD+ 2-oxidoreductase, EC 1.1.1.124, 1.1.1.138, 1.1.1.14
   NAD + Sorbitol ⇌ NADH + H+ + D-Fructose  (cytosol_0)
   Genes: 369798.4.peg.563

6. ATP:D-fructose 1-phosphotransferase, EC 2.7.1.3
   ATP + D-Fructose → ADP + H+ + D-fructose-1-phosphate  (cytosol_0)

7. ATP:D-fructose-1-phosphate 6-phosphotransferase, EC 2.7.1.56
   ATP + D-fructose-1-phosphate → ADP + H+ + D-fructose-1,6-bisphosphate  (cytosol_0)
   Genes: 369798.4.peg.3592

8. D-Fructose 1-phosphate D-glyceraldehyde-3-phosphate-lyase, EC 4.1.2.13
   D-fructose-1-phosphate ⇌ Glycerone-phosphate + D-Glyceraldehyde  (cytosol_0)
   Genes: 369798.4.peg.816

Genes: 369798.4.peg.131, 369798.4.peg.3592, 369798.4.peg.462, 369798.4.peg.816, 369798.4.peg.3137, 369798.4.peg.243, 369798.4.peg.563